2725477.13 (emmamglass/ProbioticsAndWomensHealth): Drug metabolism - other enzymes
Organism: Pseudomonas tohonis
15 reactions and 16 genes.
The model file names no subsystems; reactions are grouped by the subsystem or pathway that their identifiers have in BiGG, VMH, KEGG or MetaCyc, so a group may be only a fragment of its pathway.
Gene identifiers with a prefix, such as brx:BH708_06830, appear to be sequence matches in KEGG and can belong to other species.

- 5-Fluorouridine + ATP <-> 5-Fluorouridine monophosphate + ADP + H+ in the cytosol. ATP:5-fluorouridine 5'-phosphotransferase (EC 2.7.1.48), encoded by brx:BH708_06830.
- 5'-Deoxy-5-fluorocytidine + H2O + H+ <-> Doxifluridine + NH3 in the cytosol. 5'-deoxy-5-fluorocytidine aminohydrolase (EC 3.5.4.5), encoded by dau:Daud_2046 or pym:AK972_2867.
- Acetylhydrazine + Acetyl-CoA -> Diacetylhydrazine + CoA in the cytosol. acetyl-CoA:acetylhydrazine N-acetyltransferase (EC 2.3.1.5), encoded by psee:FRP1_09560.
- Isoniazid + Acetyl-CoA -> N-Acetylisoniazid + CoA in the cytosol. acetyl-CoA: isoniazid N-acetyltransferase (EC 2.3.1.5), encoded by psee:FRP1_09560.
- Thiopurine + S-Adenosyl-L-methionine -> Thiopurine S-methylether + S-Adenosyl-homocysteine + H+ in the cytosol. S-Adenosyl-L-methionine:thiopurine S-methyltransferase (EC 2.1.1.67), encoded by pre:PCA10_33430.
- S-Adenosyl-L-methionine + 6-Thioguanosine monophosphate <-> 6-Methylthioguanosine monophosphate + S-Adenosyl-homocysteine + H+ in the cytosol. S-Adenosyl-L-Methionine:6-Thioguanosine Monophosphate S-Methyltransferase (EC 2.1.1.67), encoded by pre:PCA10_33430.
- 6-Thioinosine 5'-monophosphate + S-Adenosyl-L-methionine <-> 6-Methylthioinosine-5'-monophosphate + S-Adenosyl-homocysteine + H+ in the cytosol. S-Adenosyl-L-Methionine:6-Thioinosine 5'-Monophosphate S-Methyltransferase (EC 2.1.1.67), encoded by pre:PCA10_33430.
- 6-Methylmercaptopurine + PRPP <-> 6-Methylthioinosine-5'-monophosphate + PPi + H+ in the cytosol. 6-Methylthiopurine 5'-Monophosphate Ribonucleotide:Diphosphate Phospho-D-Ribosyltransferase (EC 2.4.2.8), encoded by pre:PCA10_48110 or paeu:BN889_05176.
- Mercaptopurine + PRPP <-> 6-Thioinosine 5'-monophosphate + PPi + H+ in the cytosol. 6-Thioinosine 5'-Monophosphate:Diphosphate Phospho-D-Ribosyltransferase (EC 2.4.2.8), encoded by pre:PCA10_48110 or paeu:BN889_05176.
- H2O + NAD + 6-Thioinosine 5'-monophosphate <-> 6-Thioxanthine 5'-monophosphate + NADH + H+ in the cytosol. 6-thioinosine 5'-monophosphate:NAD+ oxidoreductase (EC 1.1.1.205), encoded by tch:CHITON_0502 or pfu:PF0285 or pall:UYA_17960.
- 6-Thioxanthine 5'-monophosphate + H2O + ATP + L-Glutamine <-> 6-Thioguanosine monophosphate + PPi + AMP + L-Glutamate + 3 H+ in the cytosol. 6-Thioxanthine 5'-Monophosphate:L-Glutamine Amido-Ligase (Amp-Forming) (EC 6.3.5.2), encoded by ftu:FTT_0909 or alg:AQULUS_20800 or pkc:PKB_1069 or pset:THL1_2261.
- Thioguanine + PRPP <-> PPi + H+ + 6-Thioguanosine monophosphate in the cytosol. 6-Thioguanosine Monophosphate:Diphosphate Phospho-D-Ribosyltransferase (EC 2.4.2.8), encoded by pre:PCA10_48110 or paeu:BN889_05176.
- 2-Fluoro-3-ureidopropionic acid + H2O + 2 H+ -> alpha-Fluoro-beta-alanine + CO2 + NH3 in the cytosol. alpha-fluoro-beta-ureidopropionic acid amidohydrolase (EC 3.5.1.6), encoded by thy:A3L12_03360.
- 5-FU + 5-Deoxyribose-1-phosphate -> Phosphate + Doxifluridine in the cytosol. 5'-deoxy-5-fluorouridine:phosphate deoxy-alpha-D-ribosyltransferase (EC 2.4.2.4), encoded by pym:AK972_2865.
- deoxyribose-1-phosphate + 5-FU -> Floxuridine + Phosphate in the cytosol. 5-fluorodeoxyuridine:phosphate deoxy-alpha-D-ribosyltransferase (EC 2.4.2.4), encoded by pym:AK972_2865.